S-adenosyl-L-methionine biosynthesis in Aurantiacibacter rhizosphaerae

Class: Amino-acid biosynthesis. Proteins placed by automatic annotation (unreviewed entries).

Sub-pathway: S-adenosyl-L-methionine from L-methionine
Step 1 of 1: methionine adenosyltransferase (EC 2.5.1.6). Genes: metK (GRF63_12925, A0A844XE26)
  L-methionine + ATP + H2O = S-adenosyl-L-methionine + phosphate + diphosphate [RHEA:21080]
